Organism: Nocardia otitidiscaviarum. Proteins placed by automatic annotation (unreviewed entries).

Sub-pathway: glycine from L-serine
Step 1 of 1: glycine hydroxymethyltransferase (EC 2.1.2.1). Genes: glyA1 (NCTC1934_00658, A0A378Y9Q4), glyA (NCTC1934_01269, A0A378YBA3)
  (6R)-5,10-methylene-5,6,7,8-tetrahydrofolate + glycine + H2O = (6S)-5,6,7,8-tetrahydrofolate + L-serine [RHEA:15481]

Pathway: glycine biosynthesis (amino-acid biosynthesis) in Nocardia otitidiscaviarum.
